Organism: Ursus americanus. Proteins placed by automatic annotation (unreviewed entries).

Sub-pathway: glutaryl-CoA from L-lysine
Step 1 of 6: saccharopine dehydrogenase (NAD(+), L-glutamate-forming) (EC 1.5.1.9); saccharopine dehydrogenase (NADP(+), L-lysine-forming) (EC 1.5.1.8). Genes: AASS (A0A452RM89)
  L-saccharopine + NAD(+) + H2O = (S)-2-amino-6-oxohexanoate + L-glutamate + NADH + H(+) [RHEA:24520]
  L-saccharopine + NADP(+) + H2O = L-lysine + 2-oxoglutarate + NADPH + H(+) [RHEA:19373]

Not placed at a step:
Other members. Genes: AASS (A0A452RLK1)

Pathway: L-lysine degradation via saccharopine pathway (amino-acid degradation) in Ursus americanus.
